MapMan bin: Protein biosynthesis > ribosome biogenesis > large ribosomal subunit (LSU) > LSU processome > pre-60S ribosomal subunit nuclear assembly > ARPF2-ARRS1 assembly complex > component ARRS1
Species: Sorghum bicolor
Database: MapMan bin assignment (PLAZA 5.0)
Identifier: 17.1.2.2.1.11.2
Parent bin: Protein biosynthesis > ribosome biogenesis > large ribosomal subunit (LSU) > LSU processome > pre-60S ribosomal subunit nuclear assembly > ARPF2-ARRS1 assembly complex

Genes assigned to this bin (2):
- LOC8056517 (ribosome biogenesis regulatory protein homolog)
- Sobic.006G274100
